Organism: Spirodela polyrhiza
Source: MapMan bin assignment (MapMan store resource 545)

Purines (48):
spipo0g0001700 spipo0g0006200 spipo0g0087300 spipo0g0104300 spipo10g0051400 spipo10g0052600 spipo11g0025600 spipo11g0043200 spipo11g0047500 spipo12g0042900 spipo13g0000300 spipo13g0019400 spipo14g0006300 spipo14g0010600 spipo17g0030000 spipo17g0040400 spipo17g0042300 spipo1g0085700 spipo1g0112200 spipo1g0121000 spipo20g0007700 spipo21g0035900 spipo23g0036700 spipo27g0007700 spipo29g0017500
spipo2g0055600 spipo2g0071000 spipo2g0097700 spipo30g0013400 spipo3g0002000 spipo3g0045700 spipo3g0097400 spipo4g0013700 spipo4g0061300 spipo4g0067200 spipo4g0068100 spipo4g0073700 spipo4g0107700 spipo5g0041300 spipo5g0045200 spipo5g0061800 spipo6g0055000 spipo7g0050400 spipo7g0055600 spipo9g0008500 spipo9g0012700 spipo9g0022300 spipo9g0025000

Pyrimidines (25):
spipo15g0005900, spipo1g0043900, spipo5g0020700, spipo6g0035800, spipo2g0044200, spipo3g0027300, spipo14g0010500, spipo1g0088200, spipo20g0004700, spipo3g0000600, spipo22g0027800, spipo1g0087800, spipo3g0021600, spipo8g0040100, spipo28g0000800, spipo26g0017300, spipo22g0004800, spipo9g0051900, spipo7g0038100, spipo8g0047000, spipo22g0040600, spipo0g0077800, spipo2g0067000, spipo15g0037600, spipo18g0017600

Deoxynucleotides (13):
spipo0g0163900, spipo14g0027900, spipo18g0020400, spipo19g0010200, spipo19g0018900, spipo20g0004100, spipo22g0005500, spipo2g0075300, spipo2g0103500, spipo4g0053600, spipo6g0030500, spipo6g0066000, spipo9g0043000

MapMan bin: Nucleotide metabolism
Identifier: 6
Child terms with annotated genes: Nucleotide metabolism > purines (48); Nucleotide metabolism > pyrimidines (25); Nucleotide metabolism > deoxynucleotides (13)
